Menaquinone biosynthesis in Paenibacillus apii

Class: Quinol/quinone metabolism. Proteins placed by automatic annotation (unreviewed entries).

Sub-pathway: menaquinol from 1,4-dihydroxy-2-naphthoate
Step 2 of 2: demethylmenaquinone methyltransferase (EC 2.1.1.163). Genes: menG (G5B47_03585, A0A6M1PDS8)
  a 2-demethylmenaquinol + S-adenosyl-L-methionine = a menaquinol + S-adenosyl-L-homocysteine + H(+) [RHEA:42640]

Not placed at a step:
Member: futalosine hydrolase (EC 3.2.2.26). Genes: mqnB (G5B47_06900, A0A6M1PFJ1)
  futalosine + H2O = dehypoxanthine futalosine + hypoxanthine [RHEA:25904]
Member: aminodeoxyfutalosine synthase (EC 2.5.1.120). Genes: mqnE (G5B47_20470, A0A6M1PX78)
  3-[(1-carboxyvinyl)-oxy]benzoate + S-adenosyl-L-methionine + H2O = 6-amino-6-deoxyfutalosine + hydrogencarbonate + L-methionine + H(+) [RHEA:33075]
Member: cyclic dehypoxanthinyl futalosine synthase (EC 1.21.98.1). Genes: mqnC (G5B47_11235, A0A6M1PHH3)
  dehypoxanthine futalosine + S-adenosyl-L-methionine = cyclic dehypoxanthinylfutalosinate + 5'-deoxyadenosine + L-methionine + H(+) [RHEA:33083]
Member: 5,8-dihydroxy-2-naphthoate synthase (EC 4.1.99.29). Genes: mqnD (G5B47_06895, A0A6M1PG24)
  cyclic dehypoxanthinylfutalosinate = 1,4-dihydroxy-6-naphthoate + dihydroxyacetone [RHEA:33087]
Member: chorismate dehydratase (EC 4.2.1.151). Genes: mqnA (G5B47_03570, A0A6M1PEA0)
  chorismate = 3-[(1-carboxyvinyl)-oxy]benzoate + H2O [RHEA:40051]
Other members. Genes: G5B47_07170 (A0A6M1PPJ2)
